Pathway: Mismatch repair - Baumannia cicadellinicola Hc (Homalodisca coagulata)
KEGG pathway bci03430
Organism: Baumannia cicadellinicola Hc (Homalodisca coagulata) (Prokaryotes > Bacteria > other Gammaproteobacteria > Palibaumannia)
The steps and any description are KEGG's general ones. This genome's genes are matched to them by orthology.
Class: Genetic Information Processing > Replication and repair

Genes:
* mutS (BCI_0209): DNA mismatch repair protein MutS [K03555]
* mutL (BCI_0584): DNA mismatch repair protein MutL [K03572]
* mutH (BCI_0541): DNA mismatch repair endonuclease MutH [K03573]
* uvrD (BCI_0127): DNA helicase II [K03657; EC 5.6.2.4]
* recJ (BCI_0150): single-stranded-DNA-specific exonuclease RecJ [K07462; EC 3.1.-.-]
* ssb (BCI_0107): single-strand binding protein [K03111]
* dnaE (BCI_0538): DNA polymerase III, alpha subunit [K02337; EC 2.7.7.7]
* dnaN (BCI_0132): DNA polymerase III, beta subunit [K02338; EC 2.7.7.7]
* dnaX (BCI_0115): DNA polymerase III, subunits gamma and tau [K02343; EC 2.7.7.7]
* holA (BCI_0233): DNA-directed DNA polymerase delta chain [K02340; EC 2.7.7.7]
* holB (BCI_0430): DNA polymerase III, delta' subunit [K02341; EC 2.7.7.7]
* dnaQ (BCI_0473): DNA polymerase III, epsilon subunit [K02342; EC 2.7.7.7]
* holC (BCI_0286): DNA polymerase III, chi subunit [K02339; EC 2.7.7.7]
* holD (BCI_0625): DNA polymerase III, psi subunit [K02344; EC 2.7.7.7]
* ligA (BCI_0066): DNA ligase, NAD-dependent [K01972; EC 6.5.1.2]
